Organism: Natrialba asiatica DSM 12278. Proteins placed by automatic annotation (unreviewed entries).

Member: trehalose-phosphatase (EC 3.1.3.12). Genes: C481_13039 (M0APX5)
  alpha,alpha-trehalose 6-phosphate + H2O = alpha,alpha-trehalose + phosphate [RHEA:23420]

Pathway: trehalose biosynthesis (glycan biosynthesis) in Natrialba asiatica DSM 12278.
